Organism: Eutrema salsugineum
Source: PlantRegMap
Method: promoter motif matches that lie in conserved elements or pass the FunTFBS conservation filter

Targets with a functional binding site (FunTFBS) (15):
Thhalv10009602m.g, Thhalv10019499m.g, Thhalv10016161m.g, Thhalv10010716m.g, Thhalv10013821m.g, Thhalv10012933m.g, Thhalv10023941m.g, Thhalv10013117m.g, Thhalv10014598m.g, Thhalv10014257m.g, Thhalv10012340m.g, Thhalv10025682m.g, Thhalv10015969m.g, Thhalv10015586m.g, Thhalv10000285m.g

Targets with a motif in a conserved element (134):
Thhalv10012850m.g, Thhalv10007721m.g, Thhalv10015687m.g, Thhalv10000326m.g, Thhalv10015745m.g, Thhalv10017008m.g, Thhalv10009195m.g, Thhalv10016492m.g, Thhalv10021160m.g, Thhalv10022442m.g, Thhalv10014365m.g, Thhalv10027596m.g, Thhalv10014363m.g, Thhalv10025130m.g, Thhalv10004555m.g, Thhalv10013435m.g, Thhalv10021014m.g, Thhalv10019975m.g, Thhalv10015492m.g, Thhalv10021749m.g, Thhalv10004183m.g, Thhalv10001462m.g, Thhalv10006358m.g, Thhalv10016830m.g, Thhalv10003664m.g,
Thhalv10019397m.g, Thhalv10021713m.g, Thhalv10007687m.g, Thhalv10011970m.g, Thhalv10022216m.g, Thhalv10010934m.g, Thhalv10006247m.g, Thhalv10023275m.g, Thhalv10020724m.g, Thhalv10004892m.g, Thhalv10017182m.g, Thhalv10006519m.g, Thhalv10028444m.g, Thhalv10010687m.g, Thhalv10017741m.g, Thhalv10005748m.g, Thhalv10000418m.g, Thhalv10019274m.g, Thhalv10025865m.g, Thhalv10001881m.g, Thhalv10019824m.g, Thhalv10005761m.g, Thhalv10006446m.g, Thhalv10007969m.g, Thhalv10006850m.g,
Thhalv10013224m.g, Thhalv10018511m.g, Thhalv10002442m.g, Thhalv10000032m.g, Thhalv10016286m.g, Thhalv10015681m.g, Thhalv10020530m.g, Thhalv10008878m.g, Thhalv10001305m.g, Thhalv10008200m.g, Thhalv10021206m.g, Thhalv10018619m.g, Thhalv10029014m.g, Thhalv10025742m.g, Thhalv10005618m.g, Thhalv10004242m.g, Thhalv10020042m.g, Thhalv10025847m.g, Thhalv10005871m.g, Thhalv10009952m.g, Thhalv10010064m.g, Thhalv10016607m.g, Thhalv10011567m.g, Thhalv10001741m.g, Thhalv10024708m.g,
Thhalv10013605m.g, Thhalv10008349m.g, Thhalv10006576m.g, Thhalv10022926m.g, Thhalv10000816m.g, Thhalv10021931m.g, Thhalv10010396m.g, Thhalv10011738m.g, Thhalv10028590m.g, Thhalv10015055m.g, Thhalv10005482m.g, Thhalv10000219m.g, Thhalv10021246m.g, Thhalv10014530m.g, Thhalv10012494m.g, Thhalv10020802m.g, Thhalv10002594m.g, Thhalv10004836m.g, Thhalv10006825m.g, Thhalv10005490m.g, Thhalv10001427m.g, Thhalv10015877m.g, Thhalv10021874m.g, Thhalv10010820m.g, Thhalv10010433m.g,
Thhalv10025321m.g, Thhalv10013004m.g, Thhalv10010193m.g, Thhalv10017822m.g, Thhalv10024250m.g, Thhalv10001956m.g, Thhalv10021608m.g, Thhalv10013631m.g, Thhalv10029067m.g, Thhalv10018626m.g, Thhalv10005478m.g, Thhalv10007161m.g, Thhalv10008395m.g, Thhalv10003593m.g, Thhalv10022676m.g, Thhalv10009140m.g, Thhalv10016225m.g, Thhalv10017450m.g, Thhalv10001341m.g, Thhalv10027031m.g, Thhalv10000943m.g, Thhalv10003811m.g, Thhalv10006695m.g, Thhalv10020825m.g, Thhalv10029022m.g,
Thhalv10000510m.g, Thhalv10018424m.g, Thhalv10012987m.g, Thhalv10000739m.g, Thhalv10000124m.g, Thhalv10024590m.g, Thhalv10002707m.g, Thhalv10016330m.g, Thhalv10021872m.g

Regulon: Thhalv10014387m.g targets
